16bestgem Desmarestia herbacea MALE: L-histidine biosynthesis
Organism: Desmarestia herbacea
7 reactions and 7 genes.

reaction | equation | compartment | EC | gene rule | PMID
ATPPHOSPHORIBOSYLTRANS-RXN: 1-(5-Phospho-D-ribosyl)-ATP:pyrophosphate phosphoribosyl-transferase | 1-(5-phospho-β-D-ribosyl)-ATP + diphosphate <=> ATP + 5-phospho-α-D-ribose 1-diphosphate | cytosol | - | D_herbacea_M_contig36_9336_1 | -
HISTAMINOTRANS-RXN: 5-Amino-2-oxopentanoate:2-oxoglutarate aminotransferase | L-histidinol phosphate + 2-oxoglutarate <=> 3-(imidazol-4-yl)-2-oxopropyl phosphate + L-glutamate | cytosol | - | D_herbacea_M_contig91_15781_1 | -
HISTPRATPHYD-RXN: Phosphoribosyl-ATP pyrophosphohydrolase | 1-(5-phospho-β-D-ribosyl)-ATP + H2O => 1-(5-phospho-β-D-ribosyl)-AMP + diphosphate + H+ | cytosol | - | (D_herbacea_M_contig37_9508_1 and D_herbacea_M_contig37_9507_1) or (D_herbacea_M_contig37_9508_1) or (D_herbacea_M_contig37_9507_1) | -
HISTCYCLOHYD-RXN: 1-(5-phospho-D-ribosyl)-AMP 1,6-hydrolase | 1-(5-phospho-β-D-ribosyl)-AMP + H2O => 1-(5-phospho-β-D-ribosyl)-5-[(5-phosphoribosylamino)methylideneamino]imidazole-4-carboxamide | cytosol | - | (D_herbacea_M_contig37_9508_1 and D_herbacea_M_contig37_9507_1) or (D_herbacea_M_contig37_9508_1) or (D_herbacea_M_contig37_9507_1) | -
PRIBFAICARPISOM-RXN: N-(5'-Phospho-D-ribosylformimino)-5-amino-1- | 1-(5-phospho-β-D-ribosyl)-5-[(5-phosphoribosylamino)methylideneamino]imidazole-4-carboxamide => phosphoribulosylformimino-AICAR-phosphate | cytosol | - | (D_herbacea_M_contig91_15781_1) or (D_herbacea_M_contig347_9112_1) | -
GLUTAMIDOTRANS-RXN: imidazoleglycerol-phosphate synthase | phosphoribulosylformimino-AICAR-phosphate + L-glutamine => H+ + L-glutamate + D-erythro-1-(imidazol-4-yl)-glycerol 3-phosphate + 5-amino-1-(5-phospho-D-ribosyl)imidazole-4-carboxamide | cytosol | - | (D_herbacea_M_contig347_9112_1) or (D_herbacea_M_contig48_11514_1) | -
IMIDPHOSDEHYD-RXN: D-erythro-1-(Imidazol-4-yl)glycerol 3-phosphate hydro-lyase | D-erythro-1-(imidazol-4-yl)-glycerol 3-phosphate => 3-(imidazol-4-yl)-2-oxopropyl phosphate + H2O | cytosol | - | D_herbacea_M_contig16_3382_1 | -

Genes: D_herbacea_M_contig36_9336_1, D_herbacea_M_contig347_9112_1, D_herbacea_M_contig48_11514_1, D_herbacea_M_contig91_15781_1, D_herbacea_M_contig37_9508_1, D_herbacea_M_contig37_9507_1, D_herbacea_M_contig16_3382_1